A KEGG organism pathway
Organism: Pleuronectes platessa (European plaice) (Eukaryotes > Animals > Fishes > other Teleostei)
Projected from a reference pathway through KEGG orthologs, so not all of it need apply to this organism.

Reaction sequence 1:
Step 1: [Protein]-L-serine => (Xyl)1 (Ser)1. UDP-D-xylose + [Protein]-L-serine <=> UDP + G00154 (R05925, EC 2.4.2.26). Catalysed by protein xylosyltransferase: xylt1 (128437351), 128458097, xylt2 (128458801).
Step 2: (Xyl)1 (Ser)1 => (Gal)1 (Xyl)1 (Ser)1. UDP-D-galactose + G00154 <=> UDP + G00155 (R05926, EC 2.4.1.133). Catalysed by xylosylprotein 4-beta-galactosyltransferase: b4galt7 (128445957).
Step 3: (Gal)1 (Xyl)1 (Ser)1 => (Gal)2 (Xyl)1 (Ser)1. UDP-D-galactose + G00155 <=> UDP + G00156 (R05927, EC 2.4.1.134). Catalysed by galactosylxylosylprotein 3-beta-galactosyltransferase: b3galt6 (128425781).
Step 4: (Gal)2 (Xyl)1 (Ser)1 => (Gal)2 (GlcA)1 (Xyl)1 (Ser)1. UDP-D-glucuronate + G00156 <=> UDP + G00157 (R05928, EC 2.4.1.135). Catalysed by galactosylgalactosylxylosylprotein 3-beta-glucuronosyltransferase 3: b3gat3 (128429912).

Reaction sequence 2:
Step 1: (Gal)2 (GlcA)1 (Xyl)1 (Ser)1 => (Gal)2 (GlcA)1 (GlcNAc)1 (Xyl)1 (Ser)1. UDP-N-acetyl-D-glucosamine + G00157 <=> UDP + G00162 (R05930, EC 2.4.1.223). Catalysed by alpha-1,4-N-acetylglucosaminyltransferase EXTL2: extl2 (128454375); alpha-1,4-N-acetylglucosaminyltransferase EXTL3: extl3 (128460340).
Step 2: (Gal)2 (GlcA)1 (GlcNAc)1 (Xyl)1 (Ser)1 => (Gal)2 (GlcA)2 (GlcNAc)1 (Xyl)1 (Ser)1. UDP-D-glucuronate + G00162 <=> UDP + G00163 (R05935, EC 2.4.1.225). Catalysed by glucuronyl/N-acetylglucosaminyl transferase EXT1: 128449250, 128459920, ext1b (128461233), 128461234; glucuronyl/N-acetylglucosaminyl transferase EXT2: ext2 (128440274).
Step 3: (Gal)2 (GlcA)2 (GlcNAc)1 (Xyl)1 (Ser)1 => (Gal)2 (GlcA)2 (GlcNAc)2 (Xyl)1 (Ser)1. UDP-N-acetyl-D-glucosamine + G00163 <=> UDP + G00164 (R05936, EC 2.4.1.224). Catalysed by alpha-1,4-N-acetylglucosaminyltransferase EXTL3: extl3.

Further reactions:
- G00164 + UDP-D-glucuronate <=> G00165 + UDP (R10138, EC 2.4.1.225). Catalysed by glucuronyl/N-acetylglucosaminyl transferase EXT1: 128449250, 128459920, ext1b, 128461234; glucuronyl/N-acetylglucosaminyl transferase EXT2: ext2.
- G00165 + UDP-N-acetyl-D-glucosamine <=> G13062 + UDP (R10139, EC 2.4.1.224). Catalysed by glucuronyl/N-acetylglucosaminyl transferase EXT1: 128449250, 128459920, ext1b, 128461234; glucuronyl/N-acetylglucosaminyl transferase EXT2: ext2.

Other genes on the map:
- hs3st1l2 (128438754): heparan sulfate (glucosamine) 3-O-sulfotransferase 1-like 2 [K01024; EC 2.8.2.23]
- hs3st1 (128445897): heparan sulfate glucosamine 3-O-sulfotransferase 1 [K01024; EC 2.8.2.23]
- hs3st1l1 (128453447): heparan sulfate (glucosamine) 3-O-sulfotransferase 1-like1 [K01024; EC 2.8.2.23]
- glceb (128437708): D-glucuronyl C5-epimerase B [K01793; EC 5.1.3.17]
- hs2st1b (128448371): heparan sulfate 2-O-sulfotransferase HS2ST1 [K02513; EC 2.8.2.-]
- hs2st1a (128455184): heparan sulfate 2-O-sulfotransferase HS2ST1 [K02513; EC 2.8.2.-]
- hs6st1a (128450518): heparan sulfate 6-O-sulfotransferase HS6ST1 [K02514; EC 2.8.2.-]
- ndst1a (128445517): bifunctional heparan sulfate N-deacetylase/N-sulfotransferase 1 [K02576; EC 3.5.1.-, 2.8.2.8]
- ndst2a (128453240): bifunctional heparan sulfate N-deacetylase/N-sulfotransferase 2 [K02577; EC 3.5.1.-, 2.8.2.8]
- ndst3 (128437253): bifunctional heparan sulfate N-deacetylase/N-sulfotransferase 4 isoform X1 [K02579; EC 3.5.1.-, 2.8.2.8]
- 128426704: heparan sulfate glucosamine 3-O-sulfotransferase 2 [K07808; EC 2.8.2.29]
- hs3st2 (128458682): heparan sulfate glucosamine 3-O-sulfotransferase 2 [K07808; EC 2.8.2.29]
- hs3st3l (128426855): LOW QUALITY PROTEIN: heparan sulfate (glucosamine) 3-O-sulfotransferase 3-like [K07809; EC 2.8.2.30]
- 128426933: heparan sulfate glucosamine 3-O-sulfotransferase 3B1 [K07809; EC 2.8.2.30]
- 128427186: heparan sulfate glucosamine 3-O-sulfotransferase 3A1 [K07809; EC 2.8.2.30]
- hs3st3b1a (128458482): heparan sulfate glucosamine 3-O-sulfotransferase 3B1a [K07809; EC 2.8.2.30]
- hs6st2 (128445936): heparan sulfate 6-O-sulfotransferase HS6ST2 [K08102; EC 2.8.2.-]
- 128431136: heparan sulfate 6-O-sulfotransferase HS6ST3 [K08103; EC 2.8.2.-]
- hs6st3b (128456267): heparan sulfate 6-O-sulfotransferase HS6ST3 [K08103; EC 2.8.2.-]
- 128460222: heparan sulfate glucosamine 3-O-sulfotransferase 5 [K08104; EC 2.8.2.23]

Name of this pathway: Glycosaminoglycan biosynthesis - heparan sulfate / heparin - Pleuronectes platessa (European plaice)
KEGG pathway pplt00534
Class: Metabolism > Glycan biosynthesis and metabolism

Modules complete in this genome:
- Glycosaminoglycan biosynthesis, linkage tetrasaccharide (M00057)
- Glycosaminoglycan biosynthesis, heparan sulfate backbone (M00059)
